FAD biosynthesis in Dongia mobilis

Class: Cofactor biosynthesis. Proteins placed by automatic annotation (unreviewed entries).

Sub-pathway: FAD from FMN
Step 1 of 1: FAD synthase (EC 2.7.7.2); riboflavin kinase (EC 2.7.1.26). Genes: A8950_1488 (A0A4R6WW04)
  FMN + ATP + H(+) = FAD + diphosphate [RHEA:17237]
  riboflavin + ATP = FMN + ADP + H(+) [RHEA:14357]
